MapMan bin: Enzyme classification > EC_3 hydrolases > EC_3.4 hydrolase acting on peptide bond (peptidase)
Species: Lolium perenne
Database: MapMan bin assignment (PLAZA 5.0)
Identifier: 50.3.4
Parent bin: Enzyme classification > EC_3 hydrolases

Genes assigned to this bin (36):
V3.Lp_chr1_0G10090 V3.Lp_chr1_0G10968 V3.Lp_chr1_0G11734 V3.Lp_chr1_0G17246 V3.Lp_chr1_0G900 V3.Lp_chr2_0G18806 V3.Lp_chr2_0G1882 V3.Lp_chr2_0G19182 V3.Lp_chr2_0G24644 V3.Lp_chr3_0G12400 V3.Lp_chr3_0G12430 V3.Lp_chr3_0G13124 V3.Lp_chr3_0G22120 V3.Lp_chr3_0G3010 V3.Lp_chr3_0G7224 V3.Lp_chr3_0G7230 V3.Lp_chr3_0G7322 V3.Lp_chr4_0G1626 V3.Lp_chr4_0G17388 V3.Lp_chr4_0G28664 V3.Lp_chr4_0G6324 V3.Lp_chr4_0G6702 V3.Lp_chr4_0G7688 V3.Lp_chr4_0G7690 V3.Lp_chr4_0G8184
V3.Lp_chr5_0G15800 V3.Lp_chr5_0G15826 V3.Lp_chr5_0G15828 V3.Lp_chr5_0G18196 V3.Lp_chr5_0G18626 V3.Lp_chr6_0G1412 V3.Lp_chr6_0G14974 V3.Lp_chr6_0G16202 V3.Lp_chr6_0G8788 V3.Lp_chr7_0.1G4266 V3.Lp_scaffold_636G44
